Protoporphyrin-IX biosynthesis in Candidozyma haemuli

Class: Porphyrin-containing compound metabolism. Proteins placed by automatic annotation (unreviewed entries).

Sub-pathway: 5-aminolevulinate from glycine
Step 1 of 1: 5-aminolevulinate synthase (EC 2.3.1.37). Genes: CXQ85_001878 (A0A2V1AQH1)
  succinyl-CoA + glycine + H(+) = 5-aminolevulinate + CO2 + CoA [RHEA:12921]

Sub-pathway: coproporphyrinogen-III from 5-aminolevulinate
Step 1 of 4: porphobilinogen synthase (EC 4.2.1.24). Genes: CXQ85_004327 (A0A2V1ASI6)
  2 5-aminolevulinate = porphobilinogen + 2 H2O + H(+) [RHEA:24064]
Step 4 of 4: uroporphyrinogen decarboxylase (EC 4.1.1.37). Genes: CXQ85_003142 (A0A2V1AZB4)
  uroporphyrinogen III + 4 H(+) = coproporphyrinogen III + 4 CO2 [RHEA:19865]
  uroporphyrinogen I + 4 H(+) = coproporphyrinogen I + 4 CO2 [RHEA:31239]

Sub-pathway: protoporphyrin-IX from protoporphyrinogen-IX
Step 1 of 1: protoporphyrinogen oxidase (EC 1.3.3.4). Genes: CXQ85_000409 (A0A2V1AUH1)
  protoporphyrinogen IX + 3 O2 = protoporphyrin IX + 3 H2O2 [RHEA:25576]

Not placed at a step:
Other members. Genes: CXQ85_004703 (A0A2V1AW57), CXQ85_002812 (A0A2V1AZ14), CXQ85_004913 (A0A2V1AZD0)
